L-methionine biosynthesis via de novo pathway in Cryobacterium lactosi

Class: Amino-acid biosynthesis. Proteins placed by automatic annotation (unreviewed entries).

Sub-pathway: L-homoserine from L-aspartate
Step 1 of 3: aspartate kinase (EC 2.7.2.4). Genes: E3T61_20505 (A0A4R9BIP4)
  L-aspartate + ATP = 4-phospho-L-aspartate + ADP [RHEA:23776]
Step 2 of 3: aspartate-semialdehyde dehydrogenase (EC 1.2.1.11). Genes: asd (E3T61_20500, A0A4V3IW81)
  L-aspartate 4-semialdehyde + phosphate + NADP(+) = 4-phospho-L-aspartate + NADPH + H(+) [RHEA:24284]
Step 3 of 3: homoserine dehydrogenase (EC 1.1.1.3). Genes: E3T61_16810 (A0A4R9BJN1)
  L-homoserine + NAD(+) = L-aspartate 4-semialdehyde + NADH + H(+) [RHEA:15757]
  L-homoserine + NADP(+) = L-aspartate 4-semialdehyde + NADPH + H(+) [RHEA:15761]

Sub-pathway: L-methionine from L-homocysteine (MetE route)
Step 1 of 1: 5-methyltetrahydropteroyltriglutamate--homocysteine S-methyltransferase (EC 2.1.1.14). Genes: metE (E3T61_05915, A0A4R9BWD3)
  5-methyltetrahydropteroyltri-L-glutamate + L-homocysteine = tetrahydropteroyltri-L-glutamate + L-methionine [RHEA:21196]

Sub-pathway: O-acetyl-L-homoserine from L-homoserine
Step 1 of 1: homoserine O-acetyltransferase (EC 2.3.1.31). Genes: metXA (E3T61_11620, A0A4R9BPY9)
  L-homoserine + acetyl-CoA = O-acetyl-L-homoserine + CoA [RHEA:13701]
